A KEGG organism pathway
Organism: Bremia lactucae (lettuce downy mildew) (Eukaryotes > Protists > Stramenopiles > Oomycetes)
Genes are placed on KEGG's reference pathway by orthology. The organism may not use every step.
Only part of this genome's gene assignments is listed here.

Genes
- CCR75_004288 (94348045): glucosylceramidase [K01201; EC 3.2.1.45]

This pathway is Other glycan degradation - Bremia lactucae (lettuce downy mildew).
KEGG pathway blac00511
Class: Metabolism > Glycan biosynthesis and metabolism
